Organism: Guptibacillus hwajinpoensis. Proteins placed by automatic annotation (unreviewed entries).

Sub-pathway: malonyl-CoA from acetyl-CoA
Step 1 of 1: biotin carboxylase (EC 6.3.4.14). Genes: AB986_00640 (A0A0J6CXQ2)
  N(6)-biotinyl-L-lysyl-[protein] + hydrogencarbonate + ATP = N(6)-carboxybiotinyl-L-lysyl-[protein] + ADP + phosphate + H(+) [RHEA:13501]
Step 1 of 1: acetyl-CoA carboxytransferase (EC 2.1.3.15). Genes: accD (AB986_16300, A0A0J6CMG4), accA (AB986_16305, A0A0J6FST4)
  N(6)-carboxybiotinyl-L-lysyl-[protein] + acetyl-CoA = N(6)-biotinyl-L-lysyl-[protein] + malonyl-CoA [RHEA:54728]

Pathway: malonyl-CoA biosynthesis (lipid metabolism) in Guptibacillus hwajinpoensis.
